Tandem of pore domain in a weak inwardly rectifying K+ channels (TWIK)

Organism: Caenorhabditis elegans
Source: Reactome R-CEL-1299308

Inferred computationally, by protein orthology, from the curated human pathway; names of forms and residue numbers follow that pathway's proteins.

PMID: 19959478

Part of: Tandem pore domain potassium channels

Steps:

(1) Activation of tandem pore domain in a weak inwardly rectifying K+ channels
Inputs: K+ [cytosol]
Outputs: K+ [extracellular region]
Catalyst: TWIK channels [plasma membrane], potassium channel activity
Where:
  TWIK channels = any of KCNK7 dimer, TWIK1 dimers, TWIK2 dimers
  KCNK7 dimer = complex of 2 twk-46(1-307)
  TWIK1 dimers = complex of 2 twk-46(1-336)
  TWIK2 dimers = complex of 2 twk-46(1-313)
PMID: 19959478

Participating genes (1): twk-46